GMP biosynthesis via salvage pathway in Lactobacillus amylolyticus DSM 11664

Class: Purine metabolism. Proteins placed by automatic annotation (unreviewed entries).

Sub-pathway: GMP from guanine
Step 1 of 1: hypoxanthine phosphoribosyltransferase (EC 2.4.2.8). Genes: hpt (HMPREF0493_1542, D4YVI1)
  IMP + diphosphate = hypoxanthine + 5-phospho-alpha-D-ribose 1-diphosphate [RHEA:17973]
  GMP + diphosphate = guanine + 5-phospho-alpha-D-ribose 1-diphosphate [RHEA:25424]
Step 1 of 1: hypoxanthine phosphoribosyltransferase (EC 2.4.2.8). Genes: hpt (HMPREF0493_1578, D4YVL7)
  GMP + diphosphate = guanine + 5-phospho-alpha-D-ribose 1-diphosphate [RHEA:25424]
  IMP + diphosphate = hypoxanthine + 5-phospho-alpha-D-ribose 1-diphosphate [RHEA:17973]
